# Cationic antimicrobial peptide (CAMP) resistance - Leclercia adecarboxylata
KEGG pathway lax01503
Organism: Leclercia adecarboxylata (Prokaryotes > Bacteria > Enterobacteria > Leclercia)
The steps and any description are KEGG's general ones. This genome's genes are matched to them by orthology.
Class: Human Diseases > Drug resistance: antimicrobial

Interactions and regulation (reference wiring, genes placed by orthology)
  C18G peptide activates APT61_13815 [phoQ].
  APT61_13815 [phoQ] activates APT61_13810 [phoP].
  APT61_13810 [phoP] induces expression of pagP.
  APT61_02740 [basS] activates APT61_02745 [basR].
  APT61_02745 [basR] induces expression of APT61_12660 [eptA].
  APT61_09660 [sapA] binds APT61_09655 [sapB].
  APT61_09645 [sapD] binds APT61_09655 [sapB].
  APT61_09640 [sapF] binds APT61_09650 [sapC].
  APT61_18140 [cutF] activates cpxA.
  cpxA activates APT61_00465 [cpxR].
  APT61_00465 [cpxR] induces expression of amiC/APT61_06280 [amiABC]/APT61_20355 [amiABC], APT61_07935 [ldtA_B_C_E] group (APT61_07935 [ldtA_B_C_E], APT61_12880 [ldtA_B_C_E], APT61_13885 [ldtA_B_C_E], APT61_15600 [ldtA_B_C_E]), APT61_18290 [degP], APT61_00140 [dsbA], APT61_01870 [PPIA] and APT61_11575 [marA].
  APT61_11575 [marA] induces expression of APT61_16815 [acrA]/APT61_17160 [acrA], APT61_16810 [acrB]/APT61_17165 [acrB] and APT61_03600 [tolC].
  APT61_16815 [acrA]/APT61_17160 [acrA] binds APT61_16810 [acrB]/APT61_17165 [acrB].
  The complex of APT61_16815 [acrA]/APT61_17160 [acrA] + APT61_16810 [acrB]/APT61_17165 [acrB] binds APT61_03600 [tolC].
  APT61_18200 [lpxA] activates KDO2-lipid A.

Genes
  APT61_13815: sensor protein PhoQ [K07637; EC 2.7.13.3]
  APT61_13810: two-component system response regulator [K07660]
  APT61_21300: phosphoethanolamine transferase [K12975; EC 2.7.8.42]
  pagP (APT61_16475): phospholipid:lipid A palmitoyltransferase [K12973; EC 2.3.1.251]
  APT61_02740: sensor protein BasS/PmrB [K07643; EC 2.7.13.3]
  APT61_02745: XRE family transcriptional regulator [K07771]
  APT61_12660: phosphoethanolamine transferase EptA [K03760; EC 2.7.8.43]
  APT61_09660: peptide ABC transporter substrate-binding protein [K19226]
  APT61_09655: peptide ABC transporter permease [K19227]
  APT61_09650: peptide ABC transporter permease [K19228]
  APT61_09645: peptide ABC transporter ATP-binding protein [K19229]
  APT61_09640: peptide ABC transporter ATP-binding protein [K19230]
  APT61_18140: lipoporotein NlpE [K06079]
  cpxA (APT61_00460): two-component sensor protein [K07640; EC 2.7.13.3]
  APT61_00465: two-component system response regulator [K07662]
  amiC (APT61_04480): N-acetylmuramoyl-L-alanine amidase [K01448; EC 3.5.1.28]
  APT61_06280: N-acetylmuramoyl-L-alanine amidase [K01448; EC 3.5.1.28]
  APT61_20355: N-acetylmuramoyl-L-alanine amidase [K01448; EC 3.5.1.28]
  APT61_07935: L,D-transpeptidase [K19236]
  APT61_12880: murein L,D-transpeptidase [K19236]
  APT61_13885: peptigoglycan-binding protein LysM [K19236]
  APT61_15600: L,D-transpeptidase [K19236]
  APT61_18290: serine endoprotease [K04771; EC 3.4.21.107]
  APT61_00140: protein disulfide isomerase [K03673; EC 1.8.4.15]
  APT61_01870: peptidylprolyl isomerase [K03767; EC 5.2.1.8]
  APT61_11575: transcriptional regulator [K13632]
  APT61_16815: efflux transporter periplasmic adaptor subunit [K03585]
  APT61_17160: efflux transporter periplasmic adaptor subunit [K03585]
  APT61_16810: multidrug RND transporter [K18138]
  APT61_17165: multidrug transporter [K18138]
  APT61_03600: hypothetical protein [K12340]
  APT61_18200: acyl-[acyl-carrier-protein]--UDP-N-acetylglucosamine O-acyltransferase [K00677; EC 2.3.1.129]
